Organism: Brassica napus
Source: MapMan bin assignment (PLAZA 5.0)

Genes assigned to this bin (5):
A03p36480, A03p23330, C03p27860, C04p02810, A05p02370

MapMan bin: RNA biosynthesis > RNA polymerase II-dependent transcription > transcription initiation > basal transcription factor (TFIIb)
Identifier: 15.3.3.2
Parent bin: RNA biosynthesis > RNA polymerase II-dependent transcription > transcription initiation
